Siroheme biosynthesis in Arthrobacter oryzae

Class: Porphyrin-containing compound metabolism. Proteins placed by automatic annotation (unreviewed entries).

Sub-pathway: sirohydrochlorin from precorrin-2
Step 1 of 1: precorrin-2 dehydrogenase (EC 1.3.1.76). Genes: cobA (D7003_19060, A0A3N0BKQ6)
  precorrin-2 + NAD(+) = sirohydrochlorin + NADH + 2 H(+) [RHEA:15613]
